A KEGG organism pathway
Organism: Mycolicibacterium pallens (Prokaryotes > Bacteria > Actinomycetota > Mycolicibacterium)
Genes are placed on KEGG's reference pathway by orthology. The organism may not use every step.

Reaction sequence 1
Step 1: Phosphatidate => CDP-diacylglycerol. CTP + Phosphatidate <=> Diphosphate + CDP-diacylglycerol (R01799, EC 2.7.7.41). Catalysed by phosphatidate cytidylyltransferase: K0O64_10595.
Step 2: CDP-diacylglycerol => Phosphatidylserine. CDP-diacylglycerol + L-Serine <=> CMP + Phosphatidylserine (R01800, EC 2.7.8.8). Catalysed by CDP-diacylglycerol---serine O-phosphatidyltransferase: pssA (K0O64_03225).
Step 3: Phosphatidylserine => Phosphatidylethanolamine. Phosphatidylserine <=> Phosphatidylethanolamine + CO2 (R02055, EC 4.1.1.65). Catalysed by phosphatidylserine decarboxylase: K0O64_03230.

Further reactions
1,2-Diacyl-sn-glycerol => Phosphatidate. ATP + 1,2-Diacyl-sn-glycerol <=> ADP + Phosphatidate (R02240, EC 2.7.1.107). Catalysed by diacylglycerol kinase (ATP): K0O64_18655.
sn-Glycero-3-phosphocholine => sn-Glycerol 3-phosphate + Choline. sn-Glycero-3-phosphocholine + H2O <=> Choline + sn-Glycerol 3-phosphate (R01030, EC 3.1.4.46). Catalysed by glycerophosphoryl diester phosphodiesterase: K0O64_28320.
sn-Glycerol 3-phosphate <=> Glycerone phosphate. sn-Glycerol 3-phosphate + NAD+ <=> Glycerone phosphate + NADH + H+ (R00842, EC 1.1.1.94). Catalysed by glycerol-3-phosphate dehydrogenase (NAD(P)+): K0O64_04125, K0O64_10125.
1-Acyl-sn-glycerol 3-phosphate => Phosphatidate. Phosphatidate + CoA <=> 1-Acyl-sn-glycerol 3-phosphate + Acyl-CoA (R02241, EC 2.3.1.51). Catalysed by 1-acyl-sn-glycerol-3-phosphate acyltransferase: K0O64_18105.
sn-Glycerol 3-phosphate <=> Glycerone phosphate. sn-Glycerol 3-phosphate + NADP+ <=> Glycerone phosphate + NADPH + H+ (R00844, EC 1.1.1.94). Catalysed by glycerol-3-phosphate dehydrogenase (NAD(P)+): K0O64_04125, K0O64_10125.
sn-Glycerol 3-phosphate <=> Glycerone phosphate. sn-Glycerol 3-phosphate + FAD <=> Glycerone phosphate + FADH2 (R00848, EC 1.1.5.3). Catalysed by glycerol-3-phosphate dehydrogenase: K0O64_07145, K0O64_10875, K0O64_18640.
sn-Glycerol 3-phosphate => 1-Acyl-sn-glycerol 3-phosphate. sn-Glycerol 3-phosphate + Acyl-CoA <=> 1-Acyl-sn-glycerol 3-phosphate + CoA (R00851, EC 2.3.1.15). Catalysed by glycerol-3-phosphate O-acyltransferase: K0O64_19990.
sn-Glycero-3-phosphoethanolamine => Ethanolamine + sn-Glycerol 3-phosphate. sn-Glycero-3-phosphoethanolamine + H2O <=> Ethanolamine + sn-Glycerol 3-phosphate (R01470, EC 3.1.4.46). Catalysed by glycerophosphoryl diester phosphodiesterase: K0O64_28320.
CDP-diacylglycerol => Phosphatidate. CDP-diacylglycerol + H2O <=> CMP + Phosphatidate (R01797, EC 3.6.1.26). Catalysed by CDP-diacylglycerol pyrophosphatase: K0O64_15375.
CDP-diacylglycerol => Phosphatidylglycerophosphate. CDP-diacylglycerol + sn-Glycerol 3-phosphate <=> CMP + Phosphatidylglycerophosphate (R01801, EC 2.7.8.5). Catalysed by CDP-diacylglycerol---glycerol-3-phosphate 3-phosphatidyltransferase: pgsA (K0O64_11335).
CDP-diacylglycerol + Phosphatidylglycerol => Cardiolipin. Phosphatidylglycerol + CDP-diacylglycerol <=> Cardiolipin + CMP (R02030, EC 2.7.8.41). Catalysed by cardiolipin synthase (CMP-forming): K0O64_16220.

Name of this pathway: Glycerophospholipid metabolism - Mycolicibacterium pallens
KEGG pathway mpae00564
Class: Metabolism > Lipid metabolism

Modules complete in this genome
Phosphatidylethanolamine (PE) biosynthesis, PA => PS => PE (M00093)
